Organism: Amborella trichopoda
Source: MapMan bin assignment (PLAZA 5.0)

Genes assigned to this bin (1):
- ATR0665G091

MapMan bin: Protein biosynthesis > organelle machinery > plastidial ribosome > large ribosomal subunit proteome > component psRPL19
Identifier: 17.7.2.1.17
Parent bin: Protein biosynthesis > organelle machinery > plastidial ribosome > large ribosomal subunit proteome
